Protein modification > glycosylation > N-linked glycosylation > complex N-glycan maturation > N-acetylglucosamine transferase (GnT-I)
Capsicum annuum, MapMan bin assignment (PLAZA 5.0)

Identifier: 18.1.1.6.5
Parent bin: Protein modification > glycosylation > N-linked glycosylation > complex N-glycan maturation

Genes assigned to this bin (2):
- CAN.G533.11
- CAN.G1725.2
